# Carbohydrate metabolism > nucleotide sugar biosynthesis > UDP-D-glucuronic acid biosynthesis > myo-inositol oxidation pathway (MIOP) > multifunctional UDP-monosaccharide pyrophosphorylase

Organism: Punica granatum
Source: MapMan bin assignment (PLAZA 5.0)

Genes assigned to this bin (1):
- PGR042G0897

Identifier: 3.13.3.2.3
Parent bin: Carbohydrate metabolism > nucleotide sugar biosynthesis > UDP-D-glucuronic acid biosynthesis > myo-inositol oxidation pathway (MIOP)
